Organism: Tepidimonas charontis. Proteins placed by automatic annotation (unreviewed entries).

Sub-pathway: (R)-pantoate from 3-methyl-2-oxobutanoate
Step 1 of 2: 3-methyl-2-oxobutanoate hydroxymethyltransferase (EC 2.1.2.11). Genes: panB (Tchar_00244, A0A554XK38)
  (6R)-5,10-methylene-5,6,7,8-tetrahydrofolate + 3-methyl-2-oxobutanoate + H2O = 2-dehydropantoate + (6S)-5,6,7,8-tetrahydrofolate [RHEA:11824]
Step 2 of 2: 2-dehydropantoate 2-reductase (EC 1.1.1.169). Genes: panE (Tchar_01588, A0A554XDL2)
  (R)-pantoate + NADP(+) = 2-dehydropantoate + NADPH + H(+) [RHEA:16233]

Sub-pathway: (R)-pantothenate from (R)-pantoate and beta-alanine
Step 1 of 1: pantoate--beta-alanine ligase (AMP-forming) (EC 6.3.2.1). Genes: panC (Tchar_00245, A0A554XK37)
  (R)-pantoate + beta-alanine + ATP = (R)-pantothenate + AMP + diphosphate + H(+) [RHEA:10912]

Pathway: (R)-pantothenate biosynthesis (cofactor biosynthesis) in Tepidimonas charontis.
